# ABC transporters - Streptomyces niveus
KEGG pathway snw02010
Organism: Streptomyces niveus (Prokaryotes > Bacteria > Actinomycetota > Streptomyces)
Derived from the reference map by orthology, which does not show that the pathway is active here.
Class: Environmental Information Processing > Membrane transport

Interactions and regulation (reference wiring, genes placed by orthology)
* Key: -> activation, -| inhibition, => induced expression, =| repressed expression, --- binding, -+- dissociation, ..> indirect effect, -/- lost interaction, ... state change.
* Orthophosphate is linked to the complex of BBN63_03200 [pstB]/BBN63_18310 [pstB] + BBN63_18315 [pstA] + BBN63_03235 [pstC]/BBN63_18320 [pstC] + BBN63_03225 [pstS]/BBN63_14960 [pstS]/BBN63_18325 [pstS] (relation type not given)
* Teichoic acid is linked to the complex of BBN63_04465 [tagH]/BBN63_21800 [tagH] + BBN63_04470 [tagG]/BBN63_21805 [tagG] (relation type not given)
* Alkanesulfonate is linked to the complex of BBN63_06320 [ssuB]/BBN63_06360 [ssuB]/BBN63_32050 [ssuB] + BBN63_06325 [ssuC] + BBN63_06315 [ssuA]/BBN63_06350 [ssuA]/BBN63_32055 [ssuA] (relation type not given)
* Oleandomycin is linked to the complex of BBN63_25190 [oleC4] + BBN63_25185 [oleC5] (relation type not given)
* Spermidine/Putrescine is linked to the complex of BBN63_08465 [potA] + BBN63_08460 [potB] + BBN63_08455 [potC] + BBN63_08470 [potD] (relation type not given)
* Thiamine is linked to the complex of BBN63_08535 [thiQ] + BBN63_08540 [thiP] + BBN63_08545 [thiB] (relation type not given)
* Molybdate is linked to the complex of BBN63_24315 [modC] + BBN63_24310 [modA] (relation type not given)
* L-Glutamate is linked to the complex of BBN63_07985 [gluA] + BBN63_08000 [gluD] + BBN63_07995 [gluC] + BBN63_07990 [gluB] (relation type not given)
* 2-Aminoethylphosphonate is linked to BBN63_22550 [phnS] (relation type not given)
* Maltose/Maltodextrin is linked to BBN63_18860 [msmX] group (BBN63_18860 [msmX], BBN63_23390 [msmX], BBN63_23400 [msmX], BBN63_28005 [msmX]) (relation type not given)
* Betaine/Choline/L-Proline is linked to the complex of BBN63_12305 [proV]/BBN63_28495 [proV] + BBN63_28500 [proW]/BBN63_12300 [proW] + BBN63_12295 [proX] (relation type not given)
* Betaine/Choline/L-Proline is linked to the complex of BBN63_01980 [opuA]/BBN63_14210 [opuA]/BBN63_22125 [opuA] + BBN63_02025 [opuBD] group (BBN63_02025 [opuBD], BBN63_02030 [opuBD], BBN63_14205 [opuBD], BBN63_22120 [opuBD], BBN63_22130 [opuBD]) + BBN63_02020 [opuC]/BBN63_14195 [opuC]/BBN63_22115 [opuC] (relation type not given)
* Galactose oligosaccharide/Cyclomaltodextrin/Maltodextrin is linked to the complex of BBN63_18860 [msmX] group + BBN63_25300 [ganQ] + BBN63_25295 [ganP] + BBN63_25290 [cycB] (relation type not given)
* L-Valine/L-Leucine/L-Isoleucine is linked to the complex of BBN63_05390 [livF]/BBN63_10145 [livF]/BBN63_26590 [livF] + BBN63_10140 [livG]/BBN63_26595 [livG] + BBN63_05375 [livM]/BBN63_26600 [livM] + BBN63_05380 [livH]/BBN63_10135 [livH]/BBN63_26605 [livH] + BBN63_10130 [livK]/BBN63_19505 [livK]/BBN63_26610 [livK] (relation type not given)
* Melibiose/Raffinose/Isomaltotriose is linked to the complex of BBN63_18860 [msmX] group + BBN63_00675 [msmG]/BBN63_00730 [msmG] + BBN63_00680 [msmF]/BBN63_00725 [msmF] + BBN63_00685 [msmE]/BBN63_00740 [msmE] (relation type not given)
* Mannitol/D-Sorbitol is linked to the complex of BBN63_18860 [msmX] group + BBN63_03745 [smoG] + BBN63_03750 [smoF] + BBN63_03755 [smoE] (relation type not given)
* D-Methionine is linked to the complex of BBN63_28925 [metN] + BBN63_28930 [metI] + BBN63_28935 [metQ] (relation type not given)
* Sucrose/Maltose/alpha,alpha-Trehalose is linked to the complex of BBN63_02170 [aglE]/BBN63_21890 [aglE] + BBN63_18860 [msmX] group + BBN63_21880 [aglG] + BBN63_21885 [aglF] (relation type not given)
* Oligopeptide is linked to the complex of BBN63_11130 [oppF] + BBN63_11110 [oppD]/BBN63_11135 [oppD] + BBN63_11115 [oppC]/BBN63_11140 [oppC] + BBN63_11120 [oppB]/BBN63_11145 [oppB] + BBN63_11125 [oppA]/BBN63_11150 [oppA] (relation type not given)
* alpha,alpha-Trehalose/Maltose is linked to BBN63_34345 [thuE] (relation type not given)
* N-Acetyl-D-glucosamine is linked to the complex of BBN63_06695 [ngcG] + BBN63_06700 [ngcF] + BBN63_06705 [ngcE] (relation type not given)
* Cellobiose is linked to the complex of BBN63_18860 [msmX] group + BBN63_04585 [cebG]/BBN63_22745 [cebG]/BBN63_33415 [cebG] + BBN63_04580 [cebF]/BBN63_22750 [cebF]/BBN63_33410 [cebF] + BBN63_04575 [cebE]/BBN63_22755 [cebE]/BBN63_33405 [cebE] (relation type not given)
* alpha-1,5-L-Arabinobiose/alpha-1,5-L-Arabinotriose/alpha-1,5-L-Arabinotetraose is linked to BBN63_18860 [msmX] group (relation type not given)
* Chitobiose is linked to the complex of BBN63_10545 [dasC] group (BBN63_10545 [dasC], BBN63_20210 [dasC], BBN63_27855 [dasC], BBN63_30670 [dasC]) + BBN63_10550 [dasB] group (BBN63_10550 [dasB], BBN63_20205 [dasB], BBN63_27860 [dasB], BBN63_30675 [dasB]) + BBN63_03460 [dasA] group (BBN63_03460 [dasA], BBN63_10555 [dasA], BBN63_20200 [dasA], BBN63_27865 [dasA], BBN63_30680 [dasA]) + BBN63_18860 [msmX] group (relation type not given)
* Xylobiose is linked to the complex of BBN63_33525 [bxlG] + BBN63_33530 [bxlF] + BBN63_04810 [bxlE]/BBN63_33535 [bxlE] (relation type not given)
* Coelichelin/Fe-enterobactin is linked to the complex of BBN63_22820 [desE] group (BBN63_22820 [desE], BBN63_31640 [desE], BBN63_02735 [fagD], BBN63_15990 [fagD], BBN63_24820 [fagD]) + BBN63_02750 [fepD]/BBN63_19185 [fepD]/BBN63_27600 [fepD] + BBN63_02740 [fepC]/BBN63_19175 [fepC]/BBN63_27610 [fepC] + BBN63_02745 [fepG]/BBN63_19180 [fepG]/BBN63_27605 [fepG] (relation type not given)
* D-Glucose/D-Mannose is linked to BBN63_18860 [msmX] group (relation type not given)
* Adenosine/Inosine/Uridine is linked to the complex of BBN63_12030 [bmpA] + BBN63_12025 [nupA] (relation type not given)
* Zinc cation is linked to the complex of BBN63_24045 [znuC] + BBN63_24040 [znuB] + BBN63_24050 [znuA] (relation type not given)
* D-Xylose is linked to the complex of BBN63_06680 [xylG] + BBN63_06675 [xylH] + BBN63_06685 [xylF] (relation type not given)
* AI-2/D-Ribose/D-Xylose is linked to the complex of BBN63_05060 [rbsA]/BBN63_31565 [rbsA] + BBN63_05055 [rbsC] + BBN63_05050 [rbsB]/BBN63_28240 [rbsB]/BBN63_31575 [rbsB] (relation type not given)
* D-Galactofuranose is linked to the complex of BBN63_03655 [ytfQ] + BBN63_03660 [ytfR] + BBN63_03665 [ytfT]/BBN63_03670 [ytfT] (relation type not given)
* Cobalt ion is linked to the complex of BBN63_20545 [cbiQ] + BBN63_20540 [cbiM] + BBN63_20550 [cbiO] (relation type not given)
* Nickel is linked to the complex of BBN63_20545 [cbiQ] + BBN63_20540 [cbiM] + BBN63_20550 [cbiO] (relation type not given)
* Biotin is linked to BBN63_23440 [bioY] (relation type not given)
* D-Rhamnose is linked to the complex of BBN63_04045 [rhaQ] + BBN63_04040 [rhaP] + BBN63_04050 [rhaS] (relation type not given)
* Biotin is linked to the complex of BBN63_24730 [ecfT] + BBN63_23440 [bioY] (relation type not given)

Genes
* BBN63_06315: sulfate ABC transporter substrate-binding protein [K15553]
* BBN63_06350: ABC transporter [K15553]
* BBN63_32055: nitrate ABC transporter substrate-binding protein [K15553]
* BBN63_06325: sulfate ABC transporter permease [K15554]
* BBN63_06320: sulfate ABC transporter ATP-binding protein [K15555; EC 7.6.2.14]
* BBN63_06360: sulfonate ABC transporter ATP-binding protein [K15555; EC 7.6.2.14]
* BBN63_32050: ABC transporter ATP-binding protein [K15555; EC 7.6.2.14]
* BBN63_24310: molybdate ABC transporter substrate-binding protein [K02020]
* BBN63_24315: molybdenum ABC transporter permease subunit [K02017; EC 7.3.2.5]
* BBN63_08545: thiamine ABC transporter substrate-binding protein [K02064]
* BBN63_08540: iron ABC transporter permease [K02063]
* BBN63_08535: iron ABC transporter ATP-binding protein [K02062; EC 7.6.2.15]
* BBN63_08470: ABC transporter substrate-binding protein [K11069]
* BBN63_08455: ABC transporter permease [K11070]
* BBN63_08460: ABC transporter permease [K11071]
* BBN63_08465: spermidine/putrescine ABC transporter ATP-binding protein [K11072; EC 7.6.2.11]
* BBN63_22550: 2-aminoethylphosphonate ABC transporter substrate-binding protein [K11081]
* BBN63_12295: glycine/betaine ABC transporter substrate-binding protein [K02002]
* BBN63_28500: glycine/betaine ABC transporter permease [K02001]
* BBN63_12300: glycine/betaine ABC transporter permease [K02001]
* BBN63_12305: glycine/betaine ABC transporter ATP-binding protein [K02000; EC 7.6.2.9]
* BBN63_28495: glycine/betaine ABC transporter ATP-binding protein [K02000; EC 7.6.2.9]
* BBN63_02020: ABC transporter substrate-binding protein [K05845]
* BBN63_14195: amino acid ABC transporter substrate-binding protein [K05845]
* BBN63_22115: glycine/betaine ABC transporter substrate-binding protein [K05845]
* BBN63_02025: ABC transporter permease [K05846]
* BBN63_02030: ABC transporter permease [K05846]
* BBN63_14205: ABC transporter permease [K05846]
* BBN63_22120: permease [K05846]
* BBN63_22130: ABC transporter permease [K05846]
* BBN63_01980: ABC transporter ATP-binding protein [K05847; EC 7.6.2.9]
* BBN63_14210: ABC transporter ATP-binding protein [K05847; EC 7.6.2.9]
* BBN63_22125: polyamine ABC transporter ATP-binding protein [K05847; EC 7.6.2.9]
* BBN63_18860: sugar ABC transporter ATP-binding protein [K10112; EC 7.5.2.-]
* BBN63_23390: ABC transporter ATP-binding protein [K10112; EC 7.5.2.-]
* BBN63_23400: ABC transporter [K10112; EC 7.5.2.-]
* BBN63_28005: sugar ABC transporter ATP-binding protein [K10112; EC 7.5.2.-]
* BBN63_25290: sugar ABC transporter substrate-binding protein [K15770]
* BBN63_25295: ABC transporter permease [K15771]
* BBN63_25300: ABC transporter permease [K15772]
* BBN63_00685: sugar ABC transporter substrate-binding protein [K10117]
* BBN63_00740: ABC transporter substrate-binding protein [K10117]
* BBN63_00680: sugar ABC transporter permease [K10118]
* BBN63_00725: sugar ABC transporter permease [K10118]
* BBN63_00675: sugar ABC transporter permease [K10119]
* BBN63_00730: sugar ABC transporter permease [K10119]
* BBN63_03755: sugar ABC transporter substrate-binding protein [K10227]
* BBN63_03750: sugar ABC transporter permease [K10228]
* BBN63_03745: sugar ABC transporter permease [K10229]
* BBN63_02170: hypothetical protein [K10232]
* BBN63_21890: sugar ABC transporter substrate-binding protein [K10232]
* BBN63_21885: ABC transporter permease [K10233]
* BBN63_21880: sugar ABC transporter permease [K10234]
* BBN63_34345: ABC transporter substrate-binding protein [K10236]
* BBN63_06705: carbohydrate ABC transporter, N-acetylglucosamine/diacetylchitobiose-binding protein [K10200]
* BBN63_06700: ABC transporter permease [K10201]
* BBN63_06695: sugar ABC transporter permease [K10202]
* BBN63_04575: sugar-binding protein [K10240]
* BBN63_22755: sugar-binding protein [K10240]
* BBN63_33405: sugar-binding protein [K10240]
* BBN63_04580: ABC transporter permease [K10241]
* BBN63_22750: ABC transporter permease [K10241]
* BBN63_33410: ABC transporter permease [K10241]
* BBN63_04585: sugar ABC transporter permease [K10242]
* BBN63_22745: sugar ABC transporter permease [K10242]
* BBN63_33415: sugar ABC transporter permease [K10242]
* BBN63_03460: sugar transporter [K17329]
* BBN63_10555: sugar transporter [K17329]
* BBN63_20200: sugar ABC transporter substrate-binding protein [K17329]
* BBN63_27865: sugar transporter [K17329]
* BBN63_30680: hypothetical protein [K17329]
* BBN63_10550: sugar ABC transporter permease [K17330]
* BBN63_20205: sugar ABC transporter permease [K17330]
* BBN63_27860: sugar ABC transporter permease [K17330]
* BBN63_30675: hypothetical protein [K17330]
* BBN63_10545: sugar ABC transporter permease [K17331]
* BBN63_20210: sugar ABC transporter permease [K17331]
* BBN63_27855: sugar ABC transporter permease [K17331]
* BBN63_30670: sugar ABC transporter permease [K17331]
* BBN63_04810: hypothetical protein [K17326]
* BBN63_33535: sugar-binding protein [K17326]
* BBN63_33530: ABC transporter [K17327]
* BBN63_33525: ABC transporter permease [K17328]
* BBN63_12030: BMP family ABC transporter substrate-binding protein [K07335]
* BBN63_12025: heme ABC transporter ATP-binding protein [K23537]
* BBN63_05050: sugar ABC transporter substrate-binding protein [K10439]
* BBN63_28240: ABC transporter substrate-binding protein [K10439]
* BBN63_31575: ribose ABC transporter substrate-binding protein [K10439]
* BBN63_05055: ABC transporter [K10440]
* BBN63_05060: sugar ABC transporter ATP-binding protein [K10441; EC 7.5.2.7]
* BBN63_31565: hypothetical protein [K10441; EC 7.5.2.7]
* BBN63_03655: LacI family transcriptional regulator [K23508]
* BBN63_03665: ATPase [K23509]
* BBN63_03670: ATPase [K23509]
* BBN63_03660: sugar ABC transporter ATP-binding protein [K10820; EC 7.5.2.9]
* BBN63_06685: ABC transporter substrate-binding protein [K10543]
* BBN63_06675: ABC transporter permease [K10544]
* BBN63_06680: sugar ABC transporter ATP-binding protein [K10545; EC 7.5.2.10]
* BBN63_04050: rhamnose ABC transporter substrate-binding protein [K10559]
* BBN63_04040: ATPase [K10560]
* BBN63_04045: ATPase [K10561]
* BBN63_03225: phosphate ABC transporter substrate-binding protein PstS [K02040]
* BBN63_14960: phosphate ABC transporter substrate-binding protein [K02040]
* BBN63_18325: phosphate ABC transporter substrate-binding protein PstS [K02040]
* BBN63_03235: phosphate ABC transporter permease subunit PstC [K02037]
* BBN63_18320: phosphate ABC transporter permease subunit PstC [K02037]
* BBN63_18315: phosphate ABC transporter, permease protein PstA [K02038]
* BBN63_03200: phosphate ABC transporter ATP-binding protein [K02036; EC 7.3.2.1]
* BBN63_18310: phosphate ABC transporter ATP-binding protein [K02036; EC 7.3.2.1]
* BBN63_07990: glutamate-binding protein [K10005]
* BBN63_07995: glutamate ABC transporter permease [K10006]
* BBN63_08000: amino acid ABC transporter permease [K10007]
* BBN63_07985: glutamate ABC transporter ATP-binding protein [K10008; EC 7.4.2.1]
* BBN63_10130: amino acid ABC transporter substrate-binding protein [K01999]
* BBN63_19505: hypothetical protein [K01999]
* BBN63_26610: branched chain amino acid ABC transporter substrate-binding protein [K01999]
* BBN63_05380: branched-chain amino acid ABC transporter permease [K01997]
* BBN63_10135: branched-chain amino acid ABC transporter permease [K01997]
* BBN63_26605: branched-chain amino acid ABC transporter permease [K01997]
* BBN63_05375: branched-chain amino acid ABC transporter permease [K01998]
* BBN63_26600: branched-chain amino acid ABC transporter permease [K01998]
* BBN63_10140: ABC transporter ATP-binding protein [K01995]
* BBN63_26595: ABC transporter ATP-binding protein [K01995]
* BBN63_05390: ABC transporter ATP-binding protein [K01996]
* BBN63_10145: ABC transporter ATP-binding protein [K01996]
* BBN63_26590: ABC transporter ATP-binding protein [K01996]
* BBN63_28935: metal ABC transporter substrate-binding protein [K02073]
* BBN63_28930: ABC transporter permease [K02072]
* BBN63_28925: methionine ABC transporter ATP-binding protein [K02071]
* BBN63_11125: peptide ABC transporter substrate-binding protein [K15580]
* BBN63_11150: peptide ABC transporter substrate-binding protein [K15580]
* BBN63_11120: ABC transporter permease [K15581]
* BBN63_11145: ABC transporter permease [K15581]
* BBN63_11115: peptide ABC transporter permease [K15582]
* BBN63_11140: peptide ABC transporter permease [K15582]
* BBN63_11110: methionine ABC transporter ATP-binding protein [K15583]
* BBN63_11135: methionine ABC transporter ATP-binding protein [K15583]
* BBN63_11130: peptide ABC transporter ATP-binding protein [K10823]
* BBN63_22820: ABC transporter substrate-binding protein [K25287]
* BBN63_31640: ABC transporter substrate-binding protein [K25287]
* BBN63_02735: iron siderophore-binding protein [K25286]
* BBN63_15990: iron-siderophore ABC transporter substrate-binding protein [K25286]
* BBN63_24820: ABC transporter substrate-binding protein [K25286]
* BBN63_02750: iron ABC transporter permease [K23186]
* BBN63_19185: iron ABC transporter permease [K23186]
* BBN63_27600: iron ABC transporter permease [K23186]
* BBN63_02745: iron ABC transporter [K23187]
* BBN63_19180: iron ABC transporter [K23187]
* BBN63_27605: hypothetical protein [K23187]
* BBN63_02740: ABC transporter [K23188; EC 7.2.2.17, 7.2.2.-]
* BBN63_19175: ABC transporter [K23188; EC 7.2.2.17, 7.2.2.-]
* BBN63_27610: ABC transporter [K23188; EC 7.2.2.17, 7.2.2.-]
* BBN63_24050: zinc ABC transporter substrate-binding protein [K09815]
* BBN63_24040: ABC transporter [K09816]
* BBN63_24045: ABC transporter [K09817; EC 7.2.2.20]
* BBN63_20540: cobalt ABC transporter permease [K02007]
* BBN63_20545: cobalt ECF transporter T component CbiQ [K02008]
* BBN63_20550: cobalt ABC transporter ATP-binding protein [K02006]
* BBN63_23440: biotin transporter BioY [K03523]
* BBN63_24730: cobalt ABC transporter permease [K16785]
* BBN63_04470: ABC transporter [K09692]
* BBN63_21805: ABC transporter [K09692]
* BBN63_04465: teichoic acid ABC transporter ATP-binding protein [K09693; EC 7.5.2.4]
* BBN63_21800: teichoic acid ABC transporter ATP-binding protein [K09693; EC 7.5.2.4]
* BBN63_25185: ABC transporter [K18233]
* BBN63_25190: daunorubicin/doxorubicin resistance ABC transporter ATP-binding protein DrrA [K18232]
* BBN63_21930: cell division protein FtsX [K09811]
* BBN63_21925: cell division ATP-binding protein FtsE [K09812]
* BBN63_24255: multidrug ABC transporter ATP-binding protein [K18887]
* BBN63_24250: multidrug ABC transporter ATP-binding protein [K18888]
* BBN63_17040: ABC transporter [K16014]
* BBN63_11795: ABC transporter ATP-binding protein [K18230]
